Protein translocation > mitochondrion > outer mitochondrion membrane TOM translocation system > component Tom20
Eucalyptus grandis, MapMan bin assignment (PLAZA 5.0)

Identifier: 23.2.1.5
Parent bin: Protein translocation > mitochondrion > outer mitochondrion membrane TOM translocation system

Genes assigned to this bin (1):
- LOC104419139 (mitochondrial import receptor subunit TOM20)
